L-arginine biosynthesis in Helicobacter apodemus

Class: Amino-acid biosynthesis. Proteins placed by automatic annotation (unreviewed entries).

Sub-pathway: N(2)-acetyl-L-ornithine from L-glutamate
Step 1 of 4: amino-acid N-acetyltransferase (EC 2.3.1.1); glutamate N-acetyltransferase (EC 2.3.1.35). Genes: argJ (LS72_003025, A0A4U8UHC9)
  L-glutamate + acetyl-CoA = N-acetyl-L-glutamate + CoA + H(+) [RHEA:24292]
  N(2)-acetyl-L-ornithine + L-glutamate = N-acetyl-L-glutamate + L-ornithine [RHEA:15349]
Step 2 of 4: acetylglutamate kinase (EC 2.7.2.8). Genes: argB (LS72_003920, A0A4U8UHR4)
  N-acetyl-L-glutamate + ATP = N-acetyl-L-glutamyl 5-phosphate + ADP [RHEA:14629]
Step 3 of 4: N-acetyl-gamma-glutamyl-phosphate reductase (EC 1.2.1.38). Genes: argC (LS72_008480, A0A4V6I6F8)
  N-acetyl-L-glutamate 5-semialdehyde + phosphate + NADP(+) = N-acetyl-L-glutamyl 5-phosphate + NADPH + H(+) [RHEA:21588]

Sub-pathway: carbamoyl phosphate from bicarbonate
Step 1 of 1: carbamoyl-phosphate synthase (glutamine-hydrolyzing) (EC 6.3.5.5). Genes: carA (LS72_002595, A0A4U8UG26)
  hydrogencarbonate + L-glutamine + 2 ATP + H2O = carbamoyl phosphate + L-glutamate + 2 ADP + phosphate + 2 H(+) [RHEA:18633]
  L-glutamine + H2O = L-glutamate + NH4(+) [RHEA:15889]
Step 1 of 1: carbamoyl-phosphate synthase (glutamine-hydrolyzing) (EC 6.3.5.5); carbamoyl-phosphate synthase (ammonia) (EC 6.3.4.16). Genes: carB (LS72_009325, A0A4U8UFH0)
  hydrogencarbonate + L-glutamine + 2 ATP + H2O = carbamoyl phosphate + L-glutamate + 2 ADP + phosphate + 2 H(+) [RHEA:18633]
  hydrogencarbonate + NH4(+) + 2 ATP = carbamoyl phosphate + 2 ADP + phosphate + 2 H(+) [RHEA:18029]

Sub-pathway: L-arginine from L-ornithine and carbamoyl phosphate
Step 2 of 3: argininosuccinate synthase (EC 6.3.4.5). Genes: argG (LS72_002740, A0A4U8UJM5)
  L-citrulline + L-aspartate + ATP = 2-(N(omega)-L-arginino)succinate + AMP + diphosphate + H(+) [RHEA:10932]
Step 3 of 3: argininosuccinate lyase (EC 4.3.2.1). Genes: argH (LS72_004400, A0A4V6I6M8)
  2-(N(omega)-L-arginino)succinate = fumarate + L-arginine [RHEA:24020]
